Polyketide sugar unit biosynthesis - Brumicola nitratireducens
KEGG pathway gni00523
Organism: Brumicola nitratireducens (Prokaryotes > Bacteria > other Gammaproteobacteria > Brumicola)
Genes are placed on KEGG's reference pathway by orthology. The organism may not use every step.
Class: Metabolism > Metabolism of terpenoids and polyketides

[dTDP-L-Rha biosynthesis, Glc-1P => dTDP-L-Rha (module M00793, complete in this genome)]
1) D-Glucose 1-phosphate => dTDP-glucose. dTTP + D-Glucose 1-phosphate <=> Diphosphate + dTDP-glucose (R02328, EC 2.7.7.24). Catalysed by glucose-1-phosphate thymidylyltransferase: rfbA (GNIT_2538), rfbA (GNIT_3093).
2) dTDP-glucose => dTDP-4-oxo-6-deoxy-D-glucose. dTDP-glucose <=> dTDP-4-oxo-6-deoxy-D-glucose + H2O (R06513, EC 4.2.1.46). Catalysed by dTDP-glucose 4,6-dehydratase: rfbB (GNIT_2535), rfbB (GNIT_3090).
3) dTDP-4-oxo-6-deoxy-D-glucose <=> dTDP-4-dehydro-beta-L-rhamnose (R06514, EC 5.1.3.13). Catalysed by dTDP-4-dehydrorhamnose 3,5-epimerase: rfbC (GNIT_2537), rfbC (GNIT_3092).
4) dTDP-4-dehydro-beta-L-rhamnose => dTDP-L-rhamnose. dTDP-L-rhamnose + NADP+ <=> dTDP-4-dehydro-beta-L-rhamnose + NADPH + H+ (R02777, EC 1.1.1.133). Catalysed by dTDP-4-dehydrorhamnose reductase: rfbD (GNIT_2536), rfbD (GNIT_3091).

[Modules complete in this genome]
dTDP-L-Rha biosynthesis, Glc-1P => dTDP-L-Rha (M00793)
